Organism: Coprobacillus cateniformis. Proteins placed by automatic annotation (unreviewed entries).

Sub-pathway: IMP from 5-formamido-1-(5-phospho-D-ribosyl)imidazole-4-carboxamide
Step 1 of 1: IMP cyclohydrolase (EC 3.5.4.10); phosphoribosylaminoimidazolecarboxamide formyltransferase (EC 2.1.2.3). Genes: purH (HMPREF9488_00947, E7G859)
  IMP + H2O = 5-formamido-1-(5-phospho-D-ribosyl)imidazole-4-carboxamide [RHEA:18445]
  (6R)-10-formyltetrahydrofolate + 5-amino-1-(5-phospho-beta-D-ribosyl)imidazole-4-carboxamide = 5-formamido-1-(5-phospho-D-ribosyl)imidazole-4-carboxamide + (6S)-5,6,7,8-tetrahydrofolate [RHEA:22192]

Sub-pathway: N(1)-(5-phospho-D-ribosyl)glycinamide from 5-phospho-alpha-D-ribose 1-diphosphate
Step 1 of 2: amidophosphoribosyltransferase (EC 2.4.2.14). Genes: HMPREF9488_02101 (E7GBG0)
  5-phospho-beta-D-ribosylamine + L-glutamate + diphosphate = 5-phospho-alpha-D-ribose 1-diphosphate + L-glutamine + H2O [RHEA:14905]
Step 2 of 2: phosphoribosylamine--glycine ligase (EC 6.3.4.13). Genes: purD (HMPREF9488_00949, E7G861)
  5-phospho-beta-D-ribosylamine + glycine + ATP = N(1)-(5-phospho-beta-D-ribosyl)glycinamide + ADP + phosphate + H(+) [RHEA:17453]

Sub-pathway: N(2)-formyl-N(1)-(5-phospho-D-ribosyl)glycinamide from N(1)-(5-phospho-D-ribosyl)glycinamide (10-formyl THF route)
Step 1 of 1: phosphoribosylglycinamide formyltransferase 1 (EC 2.1.2.2). Genes: purN (HMPREF9488_00946, E7G858)
  N(1)-(5-phospho-beta-D-ribosyl)glycinamide + (6R)-10-formyltetrahydrofolate = N(2)-formyl-N(1)-(5-phospho-beta-D-ribosyl)glycinamide + (6S)-5,6,7,8-tetrahydrofolate + H(+) [RHEA:15053]

Sub-pathway: 5-amino-1-(5-phospho-D-ribosyl)imidazole from N(2)-formyl-N(1)-(5-phospho-D-ribosyl)glycinamide
Step 2 of 2: phosphoribosylformylglycinamidine cyclo-ligase (EC 6.3.3.1). Genes: purM (HMPREF9488_00945, E7G857)
  2-formamido-N(1)-(5-O-phospho-beta-D-ribosyl)acetamidine + ATP = 5-amino-1-(5-phospho-beta-D-ribosyl)imidazole + ADP + phosphate + H(+) [RHEA:23032]

Sub-pathway: 5-amino-1-(5-phospho-D-ribosyl)imidazole-4-carboxylate from 5-amino-1-(5-phospho-D-ribosyl)imidazole (N5-CAIR route)
Step 2 of 2: 5-(carboxyamino)imidazole ribonucleotide mutase (EC 5.4.99.18). Genes: purE (HMPREF9488_00943, E7G855)
  5-carboxyamino-1-(5-phospho-D-ribosyl)imidazole + H(+) = 5-amino-1-(5-phospho-D-ribosyl)imidazole-4-carboxylate [RHEA:13193]

Sub-pathway: 5-amino-1-(5-phospho-D-ribosyl)imidazole-4-carboxamide from 5-amino-1-(5-phospho-D-ribosyl)imidazole-4-carboxylate
Step 1 of 2: phosphoribosylaminoimidazolesuccinocarboxamide synthase (EC 6.3.2.6). Genes: purC (HMPREF9488_00944, E7G856), purC (HMPREF9488_02500, E7GCK8)
  5-amino-1-(5-phospho-D-ribosyl)imidazole-4-carboxylate + L-aspartate + ATP = (2S)-2-[5-amino-1-(5-phospho-beta-D-ribosyl)imidazole-4-carboxamido]succinate + ADP + phosphate + 2 H(+) [RHEA:22628]
Step 2 of 2: adenylosuccinate lyase (EC 4.3.2.2). Genes: HMPREF9488_00951 (E7G863)
  (2S)-2-[5-amino-1-(5-phospho-beta-D-ribosyl)imidazole-4-carboxamido]succinate = 5-amino-1-(5-phospho-beta-D-ribosyl)imidazole-4-carboxamide + fumarate [RHEA:23920]
  N(6)-(1,2-dicarboxyethyl)-AMP = fumarate + AMP [RHEA:16853]

Not placed at a step:
Other members. Genes: HMPREF9488_02586 (E7GCU4)

Pathway: IMP biosynthesis via de novo pathway (purine metabolism) in Coprobacillus cateniformis.
